# Glyoxylate and dicarboxylate metabolism - Bartonella sp. 1-1C
KEGG pathway baro00630
Organism: Bartonella sp. 1-1C (Prokaryotes > Bacteria > Alphaproteobacteria > Bartonella)
Genes are placed on KEGG's reference pathway by orthology. The organism may not use every step.
Class: Metabolism > Carbohydrate metabolism

[Glyoxylate cycle (module M00012, partly present)]
(1) Acetyl-CoA + Oxaloacetate <=> Citrate. Citrate + CoA <=> Acetyl-CoA + H2O + Oxaloacetate (R00351, EC 2.3.3.1). Catalysed by citrate synthase: B11Cv2_004890.
(2) Citrate <=> cis-Aconitate. Citrate <=> cis-Aconitate + H2O (R01325, EC 4.2.1.3). Catalysed by aconitate hydratase: B11Cv2_014120.
(3) cis-Aconitate <=> Isocitrate. Isocitrate <=> cis-Aconitate + H2O (R01900, EC 4.2.1.3). Catalysed by aconitate hydratase: B11Cv2_014120.
(4) Isocitrate => Glyoxylate. Reaction R00479. No gene is listed for this step.
(5) Acetyl-CoA + Glyoxylate => (S)-Malate. Reaction R00472 or R00473 then R10612. No gene is listed for this step.
(6) (S)-Malate <=> Oxaloacetate. (S)-Malate + NAD+ <=> Oxaloacetate + NADH + H+ (R00342, EC 1.1.1.37). Catalysed by malate dehydrogenase: B11Cv2_012920.

[Further reactions]
* Glycine => L-Serine. 5,10-Methylenetetrahydrofolate + Glycine + H2O <=> Tetrahydrofolate + L-Serine (R00945, EC 2.1.2.1). Catalysed by glycine hydroxymethyltransferase: B11Cv2_005260.
* Glycine => Ammonia. Glycine + Tetrahydrofolate + NAD+ <=> 5,10-Methylenetetrahydrofolate + Ammonia + CO2 + NADH + H+ (R01221, EC 1.4.1.27). Catalysed by glycine cleavage system P protein (glycine dehydrogenase): B11Cv2_008290; dihydrolipoyl dehydrogenase: B11Cv2_007500, B11Cv2_012870; glycine cleavage system T protein (aminomethyltransferase): B11Cv2_008310; glycine cleavage system H protein: B11Cv2_008300.
* L-Glutamate => L-Glutamine. ATP + L-Glutamate + Ammonia <=> ADP + Orthophosphate + L-Glutamine (R00253, EC 6.3.1.2). Catalysed by glutamine synthetase: B11Cv2_001340, B11Cv2_007070.

[Compounds on the reference map, across all species]
Oxygen; CO2; Ammonia; Pyruvate; Acetyl-CoA; L-Glutamate; 2-Oxoglutarate; Hydrogen peroxide; Acetate; Oxaloacetate; Glycine; Succinate; Glyoxylate; Formate; L-Glutamine; L-Serine; Succinyl-CoA; Propanoyl-CoA; Glycerone phosphate; Butanoyl-CoA; (S)-Malate; Citrate; Glycolate; Hydroxypyruvate; 3-Phospho-D-glycerate; Oxalate; D-Glycerate; Glycolaldehyde; Isocitrate; Oxalyl-CoA; Acetoacetyl-CoA; cis-Aconitate; meso-Tartaric acid; 2-Phospho-D-glycerate; (S)-Methylmalonyl-CoA; Formyl-CoA; Crotonoyl-CoA; Pentanoyl-CoA; (R,R)-Tartaric acid; Dihydroxyfumarate; 2-Phosphoglycolate; 4-Hydroxy-2-oxoglutarate; 2-Hydroxy-3-oxopropanoate; D-Ribulose 1,5-bisphosphate; (R)-Methylmalonyl-CoA; Ethylene glycol; Mesaconate; 3-Ethylmalate; 3-Oxalomalate; 3-Propylmalate; Formyl phosphate; 2-Hydroxy-3-oxoadipate; 2-Hydroxy-3-oxosuccinate; trans-2,3-Epoxysuccinate; (R)-3-Hydroxybutanoyl-CoA; L-threo-3-Methylaspartate; L-Malyl-CoA; L-erythro-3-Methylmalyl-CoA; 2-Methylfumaryl-CoA; N-Formylderivatives; (2S)-Ethylmalonyl-CoA; (2S)-Methylsuccinyl-CoA; (2R)-Ethylmalonyl-CoA; D-Ribulose 1-phosphate

[Modules complete in this genome]
* Glycine cleavage system (M00621)

[Related pathways]
* Glycolysis / Gluconeogenesis; Citrate cycle (TCA cycle); Pentose phosphate pathway; Purine metabolism; Alanine, aspartate and glutamate metabolism; Glycine, serine and threonine metabolism; Pyruvate metabolism; Carbon fixation by Calvin cycle; Vitamin B6 metabolism; Nitrogen metabolism
